Lipoprotein biosynthesis (signal peptide cleavage) in Mesorhizobium kowhaii

Class: Protein modification. Proteins placed by automatic annotation (unreviewed entries).

Other members. Genes: lspA (B5V02_36185, A0A2W7BSC3)
